Organism: Oryza sativa Japonica Group
Source: MapMan bin assignment (MapMan store resource 541)

Membrane MF0 subcomplex (18):
- LOC107276756 (uncharacterized LOC107276756)
- LOC4324593 (uncharacterized LOC4324593)
- LOC4328196 (probable ATP synthase 24 kDa subunit, mitochondrial)
- LOC4333416 (ATP synthase small subunit 6-A, mitochondrial)
- LOC4334952 (uncharacterized LOC4334952)
- LOC4339428 (uncharacterized LOC4339428)
- LOC4345839 (ATP synthase subunit d, mitochondrial)
- LOC9268832 (uncharacterized LOC9268832)
- LOC_Os12g14930
- LOC_Os12g34018
- LOC_Os12g34064
- LOC_Os12g34108
- LOC_Os12g34148
- p0c519|atp9_orysj
- q35317|q35317_orysj
- q8hcp2|q8hcp2_orysj
- q8hcq9|q8hcq9_orysj
- q8hcr5|q8hcr5_orysj

Peripheral MF1 subcomplex (8):
LOC4324151, LOC4339546, LOC4341660, LOC4343288, LOC4345078, LOC4348305, LOC_Os09g08910, p0c522|atpam_orysj

Assembly (3):
LOC4329133 LOC4344085 LOC4337960

Regulation (1):
- LOC4329559 (uncharacterized protein At2g27730, mitochondrial)

MapMan bin: Cellular respiration > oxidative phosphorylation > ATP synthase complex
Identifier: 2.4.6
Parent bin: Cellular respiration > oxidative phosphorylation
Child terms with annotated genes: Cellular respiration > oxidative phosphorylation > ATP synthase complex > membrane MF0 subcomplex (18); Cellular respiration > oxidative phosphorylation > ATP synthase complex > peripheral MF1 subcomplex (8); Cellular respiration > oxidative phosphorylation > ATP synthase complex > assembly (3); Cellular respiration > oxidative phosphorylation > ATP synthase complex > regulation (1)
